Terpenoid backbone biosynthesis - Streptomyces violaceus
KEGG pathway sjn00900
Organism: Streptomyces violaceus (Prokaryotes > Bacteria > Actinomycetota > Streptomyces)
The steps and any description are KEGG's general ones. This genome's genes are matched to them by orthology.
Class: Metabolism > Metabolism of terpenoids and polyketides

Terpenoids, also known as isoprenoids, are a large class of natural products consisting of isoprene (C5) units. There are two biosynthetic pathways, the mevalonate pathway and the non-mevalonate pathway or the MEP/DOXP pathway, for the terpenoid building blocks: isopentenyl diphosphate (IPP) and dimethylallyl diphosphate (DMAPP). The action of prenyltransferases then generates higher-order building blocks: geranyl diphosphate (GPP), farsenyl diphosphate (FPP), and geranylgeranyl diphosphate (GGPP), which are the precursors of monoterpenoids (C10), sesquiterpenoids (C15), and diterpenoids (C20), respectively. Condensation of these building blocks gives rise to the precursors of sterols (C30) and carotenoids (C40). The MEP/DOXP pathway is absent in higher animals and fungi, but in green plants the MEP/DOXP and mevalonate pathways co-exist in separate cellular compartments. The MEP/DOXP pathway, operating in the plastids, is responsible for the formation of essential oil monoterpenes and linalyl acetate, some sesquiterpenes, diterpenes, and carotenoids and phytol. The mevalonate pathway, operating in the cytosol, gives rise to triterpenes, sterols, and most sesquiterpenes.

[C5 isoprenoid biosynthesis, non-mevalonate pathway (module M00096, complete in this genome)]
(1) D-Glyceraldehyde 3-phosphate + Pyruvate <=> 1-Deoxy-D-xylulose 5-phosphate. Pyruvate + D-Glyceraldehyde 3-phosphate <=> 1-Deoxy-D-xylulose 5-phosphate + CO2 (R05636, EC 2.2.1.7). Catalysed by 1-deoxy-D-xylulose-5-phosphate synthase: dxs (RI060_05725), dxs (RI060_09500).
(2) 1-Deoxy-D-xylulose 5-phosphate => 2-C-Methyl-D-erythritol 4-phosphate. 2-C-Methyl-D-erythritol 4-phosphate + NADP+ <=> 1-Deoxy-D-xylulose 5-phosphate + NADPH + H+ (R05688, EC 1.1.1.267). Catalysed by 1-deoxy-D-xylulose-5-phosphate reductoisomerase: dxr (RI060_11080).
(3) 2-C-Methyl-D-erythritol 4-phosphate => 4-(Cytidine 5'-diphospho)-2-C-methyl-D-erythritol. 2-C-Methyl-D-erythritol 4-phosphate + CTP <=> 4-(Cytidine 5'-diphospho)-2-C-methyl-D-erythritol + Diphosphate (R05633, EC 2.7.7.60). Catalysed by 2-C-methyl-D-erythritol 4-phosphate cytidylyltransferase: ispD (RI060_23305).
(4) 4-(Cytidine 5'-diphospho)-2-C-methyl-D-erythritol => 2-Phospho-4-(cytidine 5'-diphospho)-2-C-methyl-D-erythritol. 4-(Cytidine 5'-diphospho)-2-C-methyl-D-erythritol + ATP <=> 2-Phospho-4-(cytidine 5'-diphospho)-2-C-methyl-D-erythritol + ADP (R05634, EC 2.7.1.148). Catalysed by 4-diphosphocytidyl-2-C-methyl-D-erythritol kinase: RI060_24990.
(5) 2-Phospho-4-(cytidine 5'-diphospho)-2-C-methyl-D-erythritol => 2-C-Methyl-D-erythritol 2,4-cyclodiphosphate. 2-Phospho-4-(cytidine 5'-diphospho)-2-C-methyl-D-erythritol <=> 2-C-Methyl-D-erythritol 2,4-cyclodiphosphate + CMP (R05637, EC 4.6.1.12). Catalysed by 2-C-methyl-D-erythritol 2,4-cyclodiphosphate synthase: ispF (RI060_23310).
(6) 2-C-Methyl-D-erythritol 2,4-cyclodiphosphate => 1-Hydroxy-2-methyl-2-butenyl 4-diphosphate. 2-C-Methyl-D-erythritol 2,4-cyclodiphosphate + 2 Reduced ferredoxin <=> 1-Hydroxy-2-methyl-2-butenyl 4-diphosphate + H2O + 2 Oxidized ferredoxin (R08689, EC 1.17.7.1). Catalysed by (E)-4-hydroxy-3-methylbut-2-enyl-diphosphate synthase: ispG (RI060_05730), ispG (RI060_11070). Alternatively: 1-Hydroxy-2-methyl-2-butenyl 4-diphosphate + H2O + Oxidized flavodoxin <=> 2-C-Methyl-D-erythritol 2,4-cyclodiphosphate + Reduced flavodoxin (R10859, EC 1.17.7.3). Catalysed by (E)-4-hydroxy-3-methylbut-2-enyl-diphosphate synthase: ispG.
(7) 1-Hydroxy-2-methyl-2-butenyl 4-diphosphate => Isopentenyl diphosphate. 1-Hydroxy-2-methyl-2-butenyl 4-diphosphate + 2 Reduced ferredoxin + 2 H+ <=> Isopentenyl diphosphate + 2 Oxidized ferredoxin + H2O (R05884, EC 1.17.7.4). Catalysed by 4-hydroxy-3-methylbut-2-en-1-yl diphosphate reductase: RI060_14375.
(8) Isopentenyl diphosphate <=> Dimethylallyl diphosphate (R01123, EC 5.3.3.2). Catalysed by isopentenyl-diphosphate Delta-isomerase: idi (RI060_05820).

[C10-C20 isoprenoid biosynthesis, bacteria (module M00364, complete in this genome)]
(1) Dimethylallyl diphosphate + Isopentenyl diphosphate => Geranyl diphosphate. Dimethylallyl diphosphate + Isopentenyl diphosphate <=> Diphosphate + Geranyl diphosphate (R01658, EC 2.5.1.1). Catalysed by geranylgeranyl diphosphate synthase, type I: RI060_05750, RI060_13455, RI060_26425, RI060_40935.
(2) Geranyl diphosphate + Isopentenyl diphosphate => trans,trans-Farnesyl diphosphate. Geranyl diphosphate + Isopentenyl diphosphate <=> Diphosphate + trans,trans-Farnesyl diphosphate (R02003, EC 2.5.1.10). Catalysed by geranylgeranyl diphosphate synthase, type I: RI060_05750, RI060_13455, RI060_26425, RI060_40935.
(3) trans,trans-Farnesyl diphosphate + Isopentenyl diphosphate => Geranylgeranyl diphosphate. trans,trans-Farnesyl diphosphate + Isopentenyl diphosphate <=> Diphosphate + Geranylgeranyl diphosphate (R02061, EC 2.5.1.29). Catalysed by geranylgeranyl diphosphate synthase, type I: RI060_05750, RI060_13455, RI060_26425, RI060_40935.

[Further reactions]
- Acetyl-CoA <=> Acetoacetyl-CoA. 2 Acetyl-CoA <=> CoA + Acetoacetyl-CoA (R00238, EC 2.3.1.16, 2.3.1.9). Catalysed by acetyl-CoA C-acetyltransferase: RI060_03550, RI060_05915, RI060_12670, RI060_17305, RI060_25340, RI060_39940, RI060_40560.
- trans-Anhydromevalonate 5-phosphate => Isopentenyl phosphate. trans-Anhydromevalonate 5-phosphate <=> Isopentenyl phosphate + CO2 (R12895, EC 4.1.1.126). Catalysed by flavin prenyltransferase: RI060_17355.
- Geranyl diphosphate + Isopentenyl diphosphate => 2-cis,6-trans-Farnesyl diphosphate. Geranyl diphosphate + Isopentenyl diphosphate <=> 2-cis,6-trans-Farnesyl diphosphate + Diphosphate (R08528, EC 2.5.1.68). Catalysed by short-chain Z-isoprenyl diphosphate synthase: RI060_14505.
- 1-Hydroxy-2-methyl-2-butenyl 4-diphosphate => Dimethylallyl diphosphate. Dimethylallyl diphosphate + 2 Oxidized ferredoxin + H2O <=> 1-Hydroxy-2-methyl-2-butenyl 4-diphosphate + 2 Reduced ferredoxin + 2 H+ (R08210, EC 1.17.7.4). Catalysed by 4-hydroxy-3-methylbut-2-en-1-yl diphosphate reductase: RI060_14375.
- trans,trans-Farnesyl diphosphate => di-trans,poly-cis-Undecaprenyl diphosphate. trans,trans-Farnesyl diphosphate + 8 Isopentenyl diphosphate <=> di-trans,poly-cis-Undecaprenyl diphosphate + 8 Diphosphate (R06447, EC 2.5.1.31). Catalysed by undecaprenyl diphosphate synthase: RI060_28615.

[Compounds on the reference map, across all species]
Pyruvate; Acetyl-CoA; D-Glyceraldehyde 3-phosphate; Isopentenyl diphosphate; Dimethylallyl diphosphate; Acetoacetyl-CoA; Geranyl diphosphate; Geranylgeranyl diphosphate; (S)-3-Hydroxy-3-methylglutaryl-CoA; (R)-Mevalonate; trans,trans-Farnesyl diphosphate; (R)-5-Phosphomevalonate; (2E,6E)-Farnesol; (R)-5-Diphosphomevalonate; all-trans-Hexaprenyl diphosphate; cis-1,4-Polyisoprene; 2-trans,6-trans-Farnesal; all-trans-Nonaprenyl diphosphate; all-trans-Octaprenyl diphosphate; all-trans-Heptaprenyl diphosphate; all-trans-Pentaprenyl diphosphate; Protein C-terminal S-farnesyl-L-cysteine; di-trans,poly-cis-Undecaprenyl diphosphate; Protein C-terminal S-farnesyl-L-cysteine methyl ester; Phytyl diphosphate; ditrans,polycis-Polyprenyl diphosphate; Polyprenol; 2-C-Methyl-D-erythritol 4-phosphate; 4-(Cytidine 5'-diphospho)-2-C-methyl-D-erythritol; 2-Phospho-4-(cytidine 5'-diphospho)-2-C-methyl-D-erythritol; 1-Deoxy-D-xylulose 5-phosphate; 2-C-Methyl-D-erythritol 2,4-cyclodiphosphate; 1-Hydroxy-2-methyl-2-butenyl 4-diphosphate; Isoprene; 2-cis,6-trans-Farnesyl diphosphate; all-trans-Decaprenyl diphosphate; trans,octacis-Decaprenyl diphosphate; Farnesylcysteine; 2-cis,6-cis-Farnesyl diphosphate; tritrans,heptacis-Undecaprenyl diphosphate; trans,polycis-Polyprenyl diphosphate; S-Farnesyl protein; trans,trans-Farnesyl phosphate; Isopentenyl phosphate; (R)-Mevalonate 3-phosphate; (R)-Mevalonate 3,5-bisphosphate; trans-Anhydromevalonate 5-phosphate

[Modules complete in this genome]
- C10-C20 isoprenoid biosynthesis, bacteria (M00364)
- C10-C20 isoprenoid biosynthesis, archaea (M00365)
- C5 isoprenoid biosynthesis, non-mevalonate pathway (M00096)

[Related pathways]
- Glycolysis / Gluconeogenesis; Ubiquinone and other terpenoid-quinone biosynthesis; Cysteine and methionine metabolism; Carotenoid biosynthesis; Sesquiterpenoid and triterpenoid biosynthesis
